D-glycero-D-manno-heptose 7-phosphate biosynthesis in Thauera propionica

Class: Carbohydrate biosynthesis. Proteins placed by automatic annotation (unreviewed entries).

Sub-pathway: D-glycero-alpha-D-manno-heptose 7-phosphate and D-glycero-beta-D-manno-heptose 7-phosphate from sedoheptulose 7-phosphate
Step 1 of 1: D-sedoheptulose-7-phosphate isomerase (EC 5.3.1.28). Genes: gmhA (CGK74_00830, A0A235F394)
  2 D-sedoheptulose 7-phosphate = D-glycero-alpha-D-manno-heptose 7-phosphate + D-glycero-beta-D-manno-heptose 7-phosphate [RHEA:27489]
